AMP biosynthesis via de novo pathway in Sagittula marina

Class: Purine metabolism. Proteins placed by automatic annotation (unreviewed entries).

Sub-pathway: AMP from IMP
Step 1 of 2: adenylosuccinate synthase (EC 6.3.4.4). Genes: purA (GGQ68_000842, A0A7W6GQN7)
  IMP + L-aspartate + GTP = N(6)-(1,2-dicarboxyethyl)-AMP + GDP + phosphate + 2 H(+) [RHEA:15753]
Step 2 of 2: adenylosuccinate lyase (EC 4.3.2.2). Genes: GGQ68_003019 (A0A7W6DP40)
  N(6)-(1,2-dicarboxyethyl)-AMP = fumarate + AMP [RHEA:16853]
  (2S)-2-[5-amino-1-(5-phospho-beta-D-ribosyl)imidazole-4-carboxamido]succinate = 5-amino-1-(5-phospho-beta-D-ribosyl)imidazole-4-carboxamide + fumarate [RHEA:23920]
